Hippo signaling pathway - multiple species - Pteropus vampyrus (large flying fox)
KEGG pathway pvp04392
Organism: Pteropus vampyrus (large flying fox) (Eukaryotes > Animals > Mammals > Chiroptera)
Genes are placed on KEGG's reference pathway by orthology. The organism may not use every step.
Class: Environmental Information Processing > Signal transduction

Hippo signaling pathways control diverse aspects of cell proliferation, survival, and morphogenesis in eukaryotes. The core organization of these networks is conserved over a billion years of evolution, with related forms described in animals and fungi. In Drosophila and mammals, Hippo/MST co-operate with Mats/Mob1 and Salvador/WW45 to activate Warts/LATS, which negatively regulates Yorkie/YAP. Yorkie/YAP interact with Scalloped/TEAD to promote gene transcriptions and control organ size through the balance between cell proliferation and apoptosis. In C. elegans, WTS-1 YAP-1 EGL-44 axis is conserved and regulates thermotolerance and healthy lifespan. In S. cerevisiae, the LATS-related Dbf2 or Dbf20 kinase in complex with Mob1 controls mitotic exit and cytokinesis, and the Hippo/MST family of kinases, STE-20, modulates Tec1, the putative yeast TEAD ortholog.

Interactions and regulation (reference wiring, genes placed by orthology)
- Key: -> activation, -| inhibition, => induced expression, =| repressed expression, --- binding, -+- dissociation, ..> indirect effect, -/- lost interaction, ... state change.
- DCHS2/DCHS1 -> the complex of WWC1 + NF2 + FRMD1/FRMD6 (indirect effect)
- RASSF1 -> STK3
- STK3 -> LATS1/LATS2; MOB1A/MOB1B (phosphorylation)
- LATS1/LATS2 -| YAP1/WWTR1 (phosphorylation)
- RASSF6 -| STK3
- FAT4 -> the complex of WWC1 + NF2 + FRMD1/FRMD6 (indirect effect)
- 105288320 [CSNK1E] -> the complex of WWC1 + NF2 + FRMD1/FRMD6 (indirect effect)
- WWC1 -> the complex of SAV1 + STK3 (indirect effect)
- RASSF2/RASSF4 -| STK3
- LATS1/LATS2 -| YAP1 (phosphorylation)
- LIMD1/AJUBA -| SAV1; LATS1/LATS2
- YAP1/WWTR1 --- TEAD4 group (TEAD4, TEAD3, TEAD1, TEAD2)
- DCHS2/DCHS1 -> the complex of WWC1 + NF2 (indirect effect)
- FAT4 -> the complex of WWC1 + NF2 (indirect effect)
- 105288320 [CSNK1E] -> the complex of WWC1 + NF2 (indirect effect)
- WWC1 -> the complex of SAV1 + STK3 (indirect effect)
- YAP1 --- TEAD4 group
- LATS1/LATS2 -| YAP1
- PAK1 -> TEAD4 group (indirect effect)

Genes
- PAK1 (105297614): serine/threonine-protein kinase PAK 1 [K04409; EC 2.7.11.1]
- STK3 (105300612): serine/threonine-protein kinase 3 isoform X1 [K04412]
- MOB1A (105290745): MOB kinase activator 1A isoform X1 [K06685]
- MOB1B (105292405): MOB kinase activator 1B [K06685]
- LATS1 (105289435): serine/threonine-protein kinase LATS1 [K08791; EC 2.7.11.1]
- LATS2 (105292147): serine/threonine-protein kinase LATS2 [K08791; EC 2.7.11.1]
- 105288320: casein kinase I [K08960; EC 2.7.11.1]
- TEAD4 (105297278): transcriptional enhancer factor TEF-3 isoform X1 [K09448]
- TEAD3 (105301028): transcriptional enhancer factor TEF-5 [K09448]
- TEAD1 (105301474): transcriptional enhancer factor TEF-1 isoform X7 [K09448]
- TEAD2 (105301748): transcriptional enhancer factor TEF-4 isoform X1 [K09448]
- RASSF1 (105295145): ras association domain-containing protein 1 isoform X1 [K09850]
- RASSF2 (105298600): Ras association domain-containing protein 2/4 [K09851]
- RASSF4 (105304168): Ras association domain-containing protein 2/4 [K09851]
- RASSF6 (105292413): ras association domain-containing protein 6 [K09854]
- DCHS2 (105291579): protocadherin-23 [K16507]
- DCHS1 (105309105): protocadherin-16 [K16507]
- FAT4 (105302714): protocadherin Fat 4 [K16669]
- LIMD1 (105290379): LIM domain-containing protein 1 [K16682]
- AJUBA (105300527): LIM domain-containing protein ajuba isoform X1 [K16682]
- NF2 (105300925): merlin isoform X2 [K16684]
- WWC1 (105289942): protein KIBRA [K16685]
- SAV1 (105310250): protein salvador homolog 1 [K16686]
- YAP1 (105298276): transcriptional coactivator YAP1 isoform X1 [K16687]
- WWTR1 (105309642): WW domain-containing transcription regulator protein 1 [K16820]
- FRMD1 (105303713): FERM domain-containing protein 1 [K16821]
- FRMD6 (105309396): FERM domain-containing protein 6 isoform X2 [K16822]
